AGORA2 Proteus vulgaris FDAARGOS 366: Vitamin B2 metabolism
Organism: Proteus vulgaris FDAARGOS 366
12 reactions and 13 genes.
Reactions are grouped by the subsystem they have in other AGORA2 strains.

1. 3,4-Dihydroxy-2-butanone-4-phosphate synthase, EC 4.1.99.12
   D-ribulose 5-phosphate(2-) -> 3,4-dihydroxy-2-butanone 4-phosphate + Formate + H+  (cytoplasm)
   Genes: Proteus_vulgaris_FDAARGOS_366__.RAST.CDS.2629 and Proteus_vulgaris_FDAARGOS_366__.RAST.CDS.1431

2. riboflavin synthase, EC 2.5.1.9
   4-(1-D-Ribitylamino)-5-aminouracil + 3,4-dihydroxy-2-butanone 4-phosphate -> 6,7-Dimethyl-8-(1-D-ribityl)lumazine + 2 H2O + phosphate  (cytoplasm)
   Genes: Proteus_vulgaris_FDAARGOS_366__.RAST.CDS.176

3. riboflavin synthase, EC 2.5.1.9
   2 6,7-Dimethyl-8-(1-D-ribityl)lumazine -> 4-(1-D-Ribitylamino)-5-aminouracil + Riboflavin  (cytoplasm)
   Genes: Proteus_vulgaris_FDAARGOS_366__.RAST.CDS.2713

4. Riboflavin Kinase, EC 2.7.1.26
   ATP + Riboflavin -> ADP + FMN + H+  (cytoplasm)
   Genes: Proteus_vulgaris_FDAARGOS_366__.RAST.CDS.233 and Proteus_vulgaris_FDAARGOS_366__.RAST.CDS.233

5. FMN Adenylyltransferase, EC 2.7.7.2
   ATP + FMN + H+ -> FAD + Diphosphate  (cytoplasm)
   Genes: Proteus_vulgaris_FDAARGOS_366__.RAST.CDS.233 and Proteus_vulgaris_FDAARGOS_366__.RAST.CDS.233

6. Ferroxidase, EC 1.16.3.1
   4 Fe2+ + 4 H+ + O2 -> 4 Fe3+ + 2 H2O  (cytoplasm)
   Genes: Proteus_vulgaris_FDAARGOS_366__.RAST.CDS.3317

7. GTP cyclohydrolase II, EC 3.5.4.25
   GTP + 3 H2O -> 2,5-Diamino-6-hydroxy-4-(5-phosphoribosylamino)-pyrimidine + Formate + 2 H+ + Diphosphate  (cytoplasm)
   Genes: Proteus_vulgaris_FDAARGOS_366__.RAST.CDS.2629

8. diaminohydroxyphosphoribosylaminopyrimidine deaminase, EC 3.5.4.26
   2,5-Diamino-6-hydroxy-4-(5-phosphoribosylamino)-pyrimidine + H2O + H+ -> 5-Amino-6-(5-phosphoribosylamino)uracil + Ammonium  (cytoplasm)
   Genes: Proteus_vulgaris_FDAARGOS_366__.RAST.CDS.177 and Proteus_vulgaris_FDAARGOS_366__.RAST.CDS.177

9. 5-amino-6-(5-phosphoribosylamino)uracil reductase, EC 1.1.1.193
   5-Amino-6-(5-phosphoribosylamino)uracil + H+ + NADPH -> 5-Amino-6-(5-phosphoribitylamino)uracil + NADP+  (cytoplasm)
   Genes: Proteus_vulgaris_FDAARGOS_366__.RAST.CDS.177

10. pyrimidine phosphatase, EC 3.1.3.-
   5-Amino-6-(5-phosphoribitylamino)uracil + H2O -> 4-(1-D-Ribitylamino)-5-aminouracil + phosphate  (cytoplasm)

11. GTP diphosphokinase, EC 2.7.6.5
   ATP + GTP -> AMP + Guanosine 3-diphosphate 5-triphosphate + H+  (cytoplasm)
   Genes: Proteus_vulgaris_FDAARGOS_366__.RAST.CDS.41 or Proteus_vulgaris_FDAARGOS_366__.RAST.CDS.1038

12. 5-Nucleotidase (dTMP), EC 3.1.3.35, 3.1.3.5, 3.1.3.89
   H2O + NMN -> phosphate + N-Ribosylnicotinamide  (cytoplasm)
   Genes: Proteus_vulgaris_FDAARGOS_366__.RAST.CDS.199 or Proteus_vulgaris_FDAARGOS_366__.RAST.CDS.3074 or Proteus_vulgaris_FDAARGOS_366__.RAST.CDS.1594 or Proteus_vulgaris_FDAARGOS_366__.RAST.CDS.3215